Protein translocation > chloroplast > thylakoid membrane Tat translocation system > component cpTatC
Durio zibethinus, MapMan bin assignment (PLAZA 5.0)

Identifier: 23.1.6.1
Parent bin: Protein translocation > chloroplast > thylakoid membrane Tat translocation system

Genes assigned to this bin (2):
- Duzib251G0273
- Duzib268G0539
